beta-Lactam resistance - Methylobacterium radiodurans
KEGG pathway meti01501
Organism: Methylobacterium radiodurans (Prokaryotes > Bacteria > Alphaproteobacteria > Methylobacterium)
Projected from a reference pathway through KEGG orthologs, so not all of it need apply to this organism.
Class: Human Diseases > Drug resistance: antimicrobial

[Interactions and regulation (reference wiring, genes placed by orthology)]
DK427_03840 [penP] inhibits beta-Lactam antibiotics.
beta-Lactam antibiotics inhibits DK427_01715 [mrcA] group (DK427_01715 [mrcA], DK427_02860 [mrcA], DK427_13795 [mrcA], DK427_16310 [mrcA], DK427_21280 [mrcA]), DK427_20765 [ftsI] and the complex of DK427_20990 [acrB]/DK427_25755 [acrB] + DK427_20985 [acrA] + DK427_23255 [tolC]/DK427_04920 [tolC]/DK427_00730 [tolC].
beta-Lactam antibiotics indirectly activates DK427_21665 [ampG]/DK427_11580 [ampG] and DK427_22265 [oppA]/DK427_22270 [oppB]/DK427_22275 [oppC].
DK427_22265 [oppA]/DK427_22270 [oppB]/DK427_22275 [oppC] indirectly activates DK427_17225 [nagZ].
DK427_21665 [ampG]/DK427_11580 [ampG] indirectly activates DK427_17225 [nagZ].

[Genes]
DK427_21665: AmpG family muropeptide MFS transporter [K08218]
DK427_11580: MFS transporter [K08218]
DK427_17225: beta-N-acetylhexosaminidase [K01207; EC 3.2.1.52]
DK427_22265: ABC transporter substrate-binding protein [K15580]
DK427_22270: ABC transporter [K15581]
DK427_22275: peptide ABC transporter permease [K15582]
DK427_03840: class A beta-lactamase [K17836; EC 3.5.2.6]
DK427_20985: efflux transporter periplasmic adaptor subunit [K03585]
DK427_20990: multidrug efflux RND transporter permease subunit [K18138]
DK427_25755: multidrug efflux RND transporter permease subunit [K18138]
DK427_23255: channel protein TolC [K12340]
DK427_04920: channel protein TolC [K12340]
DK427_00730: transporter [K12340]
DK427_01715: penicillin-binding protein [K05366; EC 2.4.99.28, 3.4.16.4]
DK427_02860: penicillin-binding protein [K05366; EC 2.4.99.28, 3.4.16.4]
DK427_13795: penicillin-binding protein [K05366; EC 2.4.99.28, 3.4.16.4]
DK427_16310: penicillin-binding protein [K05366; EC 2.4.99.28, 3.4.16.4]
DK427_21280: glycosyl transferase [K05366; EC 2.4.99.28, 3.4.16.4]
DK427_20765: penicillin-binding protein [K03587; EC 3.4.16.4]
